S-methylmethionine cycle

Organism: Arachis duranensis
Source: Plant Reactome R-ADU-1119349; GO: S-methylmethionine cycle (GO:0033528)

Inferred computationally, by protein orthology, from the curated rice pathway; names of forms and residue numbers follow that pathway's proteins.

Part of: Amino acid metabolism

Steps in order:

Step 1. S-methyl-L-methionine+L-homocysteine->L-methionine
Reaction: LHCYS + SMM → L-Met
Compartment: cytosol
Enzyme or catalyst: Homologues of homocysteine S-methyltransferase protein (LOC_OS12G41390.1), S-adenosylmethionine-homocysteine S-methyltransferase activity (EC 2.1.1.10)
Where:
  LHCYS = L-homocysteine
  SMM = S-methyl-L-methionine zwitterion
  L-Met = L-methionine zwitterion
  Homologues of homocysteine S-methyltransferase protein (LOC_OS12G41390.1) = any of Aradu.LF7PI, Aradu.CKZ6B
Follows, from another pathway: cystathionine beta-lyase (in Methionine biosynthesis II)
Followed by: step 2

Step 2. Methionine S-methyltransferase
Reaction: L-Met + AdoMet → AdoHcy + SMM
Compartment: cytosol
Enzyme or catalyst: Aradu.GQD5X, methionine S-methyltransferase activity (EC 2.1.1.12)
Where:
  AdoMet = S-adenosyl-L-methionine zwitterion
  AdoHcy = S-adenosyl-L-homocysteine zwitterion
Followed by: step 1

Genes (3): Aradu.CKZ6B, Aradu.GQD5X, Aradu.LF7PI